S-adenosyl-L-methionine biosynthesis in Sphingomonas changbaiensis NBRC 104936

Class: Amino-acid biosynthesis. Proteins placed by automatic annotation (unreviewed entries).

Sub-pathway: S-adenosyl-L-methionine from L-methionine
Step 1 of 1: methionine adenosyltransferase (EC 2.5.1.6). Genes: metK (SCH01S_39_00060, A0A0E9MQK1)
  L-methionine + ATP + H2O = S-adenosyl-L-methionine + phosphate + diphosphate [RHEA:21080]
